# Solute transport > channels > MCU calcium uniporter complex > channel component MCU

Organism: Zoysia japonica ssp. nagirizaki
Source: MapMan bin assignment (PLAZA 5.0)

Genes assigned to this bin (8):
Zjn_sc00002.1.g09600.1.am.mk, Zjn_sc00003.1.g07630.1.am.mk, Zjn_sc00009.1.g08540.1.sm.mk, Zjn_sc00009.1.g08560.1.sm.mk, Zjn_sc00031.1.g00520.1.am.mk, Zjn_sc00040.1.g03350.1.sm.mkhc, Zjn_sc00086.1.g00850.1.sm.mkhc, Zjn_sc00092.1.g01400.1.am.mk

Identifier: 24.3.15.1
Parent bin: Solute transport > channels > MCU calcium uniporter complex
